Carbon fixation pathways in prokaryotes in Babesia bovis T2Bo
Subsystem of Path2Models BMID000000140622, a genome-scale metabolic model of Babesia bovis T2Bo. It holds 13 reactions and 17 genes.
The model assigns no subsystems; reactions are grouped by the KEGG pathway of their KEGG reaction, so a group may be only a fragment of its pathway. Arrows are two-way because the pipeline did not curate directions.

- ADP + phosphate + succinyl-CoA(5-) <=> CoA + succinate(2-) + ATP in the intracellular. Succinate:CoA ligase (ADP-forming) (EC 6.2.1.4, 6.2.1.5), encoded by BBOV_III007780 or BBOV_IV010490.
- H(+) + succinate(2-) + FAD <=> H(+) + FADH2 + fumarate(2-) in the intracellular. Succinate:(acceptor) oxidoreductase (EC 1.3.5.1, 1.3.99.1), encoded by BBOV_IV005280 or BBOV_IV007210.
- H2O + fumarate(2-) <=> (S)-malate in the intracellular. (S)-malate hydro-lyase (fumarate-forming) (EC 4.2.1.2), encoded by BBOV_I002540.
- H2O + cis-aconitate(3-) <=> isocitrate(3-) in the intracellular. isocitrate hydro-lyase (cis-aconitate-forming) (EC 4.2.1.3), encoded by BBOV_III011790.
- CO(2) + 2-oxoglutarate + NADPH <=> NADP(+) + isocitrate(3-) in the intracellular. Isocitrate:NADP+ oxidoreductase (decarboxylating) (EC 1.1.1.42), encoded by BBOV_III007260.
- H2O + cis-aconitate(3-) <=> citrate in the intracellular. citrate hydro-lyase (cis-aconitate-forming) (EC 4.2.1.3, 4.2.1.4), encoded by BBOV_III011790.
- CoA + citrate + ATP <=> acetyl-CoA(4-) + oxaloacetate + ADP + phosphate in the intracellular. acetyl-CoA:oxaloacetate C-acetyltransferase [(pro-S)-carboxymethyl-forming, ADP-phosphorylating] (EC 2.3.3.8, 4.1.3.6), encoded by BBOV_II006920.
- diphosphate(3-) + AMP + acetyl-CoA(4-) <=> CoA + acetate + ATP in the intracellular. Acetate:CoA ligase (AMP-forming) (EC 6.2.1.1), encoded by BBOV_II003630.
- CoA + acetoacetyl-CoA(4-) <=> 2 acetyl-CoA(4-) in the intracellular. Acetyl-CoA:acetyl-CoA C-acetyltransferase (EC 2.3.1.16, 2.3.1.9), encoded by BBOV_I002980.
- H(+) + CO(2) + reduced ferredoxin + acetyl-CoA(4-) <=> CoA + oxidized ferredoxin + pyruvate in the intracellular. pyruvate:ferredoxin 2-oxidoreductase (CoA-acetylating) (EC 1.2.7.-, 1.2.7.1), encoded by BBOV_IV007190.
- 2 H(+) + CO(2) + 2 reduced ferredoxin + succinyl-CoA(5-) <=> CoA + 2 oxidized ferredoxin + 2-oxoglutarate in the intracellular. 2-oxoglutarate:ferredoxin oxidoreductase (decarboxylating) (EC 1.2.7.3), encoded by BBOV_I002070 or BBOV_IV004840 or BBOV_IV007190.
- H2O + pyruvate + ATP <=> 2 H(+) + AMP + phosphoenolpyruvate + phosphate in the intracellular. ATP:pyruvate,water phosphotransferase (EC 2.7.9.2), encoded by BBOV_III007000 or BBOV_III010130.
- H(+) + oxaloacetate + phosphate <=> CO(2) + H2O + phosphoenolpyruvate in the intracellular. phosphate:oxaloacetate carboxy-lyase (adding phosphate;phosphoenolpyruvate-forming) (EC 4.1.1.31), encoded by BBOV_II002090 or BBOV_I003550.